Butanoate metabolism in Alkaliphilus oremlandii OhILAs

Class: Lipid metabolism. Proteins placed by automatic annotation (unreviewed entries).

Other members. Genes: Clos_0088 (A8MFL9)
